A KEGG organism pathway
Organism: Capnocytophaga endodontalis (Prokaryotes > Bacteria > Bacteroidota > Capnocytophaga)
Derived from the reference map by orthology, which does not show that the pathway is active here.
Only part of this genome's gene assignments is listed here.

Genes
  pfkA (CBG49_11875): 6-phosphofructokinase [K00850; EC 2.7.1.11]
  ppk1 (CBG49_08340): polyphosphate kinase 1 [K00937; EC 2.7.4.1]
  CBG49_12260: polyribonucleotide nucleotidyltransferase [K00962; EC 2.7.7.8]
  CBG49_08080: tRNA nucleotidyltransferase [K00970; EC 2.7.7.19]
  CBG49_13270: phosphopyruvate hydratase [K01689; EC 4.2.1.11]
  recQ (CBG49_08445): DNA helicase RecQ [K03654; EC 5.6.2.4]
  CBG49_08755: recombinase RecQ [K03654; EC 5.6.2.4]
  groL (CBG49_13345): chaperonin GroEL [K04077; EC 5.6.1.7]
  CBG49_14055: ATP-dependent RNA helicase [K05592; EC 5.6.2.7]
  rnr (CBG49_02760): ribonuclease R [K12573; EC 3.1.13.1]
  rny (CBG49_04585): ribonucrease Y [K18682; EC 3.1.-.-]

The pathway described above: RNA degradation - Capnocytophaga endodontalis
KEGG pathway capn03018
Class: Genetic Information Processing > Folding, sorting and degradation
